Organism: Delftia lacustris. Proteins placed by automatic annotation (unreviewed entries).

Sub-pathway: protoheme from protoporphyrin-IX
Step 1 of 1: protoporphyrin ferrochelatase (EC 4.98.1.1); coproporphyrin ferrochelatase (EC 4.99.1.9). Genes: hemH (I6G47_11390, A0A7T2YXM4)
  heme b + 2 H(+) = protoporphyrin IX + Fe(2+) [RHEA:22584]
  Fe-coproporphyrin III + 2 H(+) = coproporphyrin III + Fe(2+) [RHEA:49572]

Not placed at a step:
Other members. Genes: I6G47_13060 (A0A7T3DHX9)

Pathway: protoheme biosynthesis (porphyrin-containing compound metabolism) in Delftia lacustris.
